MapMan bin: Protein homeostasis > proteolysis > protease inhibitor activities > Cystatin protease inhibitor
Species: Ananas comosus
Database: MapMan bin assignment (PLAZA 5.0)
Identifier: 19.4.6.5
Parent bin: Protein homeostasis > proteolysis > protease inhibitor activities

Genes assigned to this bin (9):
- Aco000064
- Aco007242
- Aco014950
- Aco022220
- Aco029553
- LOC109719449 (cysteine proteinase inhibitor 1-like)
- LOC109720697 (cysteine proteinase inhibitor 4-like)
- LOC109721752 (cysteine proteinase inhibitor 1-like)
- LOC109727609 (cysteine proteinase inhibitor 1-like)
